Terpenoid backbone biosynthesis - Entomobacter blattae
KEGG pathway ebla00900
Organism: Entomobacter blattae (Prokaryotes > Bacteria > Alphaproteobacteria > Entomobacter)
Derived from the reference map by orthology, which does not show that the pathway is active here.
Class: Metabolism > Metabolism of terpenoids and polyketides

Terpenoids, also known as isoprenoids, are a large class of natural products consisting of isoprene (C5) units. There are two biosynthetic pathways, the mevalonate pathway and the non-mevalonate pathway or the MEP/DOXP pathway, for the terpenoid building blocks: isopentenyl diphosphate (IPP) and dimethylallyl diphosphate (DMAPP). The action of prenyltransferases then generates higher-order building blocks: geranyl diphosphate (GPP), farsenyl diphosphate (FPP), and geranylgeranyl diphosphate (GGPP), which are the precursors of monoterpenoids (C10), sesquiterpenoids (C15), and diterpenoids (C20), respectively. Condensation of these building blocks gives rise to the precursors of sterols (C30) and carotenoids (C40). The MEP/DOXP pathway is absent in higher animals and fungi, but in green plants the MEP/DOXP and mevalonate pathways co-exist in separate cellular compartments. The MEP/DOXP pathway, operating in the plastids, is responsible for the formation of essential oil monoterpenes and linalyl acetate, some sesquiterpenes, diterpenes, and carotenoids and phytol. The mevalonate pathway, operating in the cytosol, gives rise to triterpenes, sterols, and most sesquiterpenes.

C5 isoprenoid biosynthesis, non-mevalonate pathway (module M00096, partly present):
1) D-Glyceraldehyde 3-phosphate + Pyruvate <=> 1-Deoxy-D-xylulose 5-phosphate. Pyruvate + D-Glyceraldehyde 3-phosphate <=> 1-Deoxy-D-xylulose 5-phosphate + CO2 (R05636, EC 2.2.1.7). Catalysed by 1-deoxy-D-xylulose-5-phosphate synthase: dxs (JGUZn3_23530).
2) 1-Deoxy-D-xylulose 5-phosphate => 2-C-Methyl-D-erythritol 4-phosphate. 2-C-Methyl-D-erythritol 4-phosphate + NADP+ <=> 1-Deoxy-D-xylulose 5-phosphate + NADPH + H+ (R05688, EC 1.1.1.267). Catalysed by 1-deoxy-D-xylulose-5-phosphate reductoisomerase: dxr (JGUZn3_15460).
3) 2-C-Methyl-D-erythritol 4-phosphate => 4-(Cytidine 5'-diphospho)-2-C-methyl-D-erythritol. 2-C-Methyl-D-erythritol 4-phosphate + CTP <=> 4-(Cytidine 5'-diphospho)-2-C-methyl-D-erythritol + Diphosphate (R05633, EC 2.7.7.60). Catalysed by 2-C-methyl-D-erythritol 4-phosphate cytidylyltransferase / 2-C-methyl-D-erythritol 2,4-cyclodiphosphate synthase: ispDF (JGUZn3_17530).
4) 4-(Cytidine 5'-diphospho)-2-C-methyl-D-erythritol => 2-Phospho-4-(cytidine 5'-diphospho)-2-C-methyl-D-erythritol. 4-(Cytidine 5'-diphospho)-2-C-methyl-D-erythritol + ATP <=> 2-Phospho-4-(cytidine 5'-diphospho)-2-C-methyl-D-erythritol + ADP (R05634, EC 2.7.1.148). Catalysed by 4-diphosphocytidyl-2-C-methyl-D-erythritol kinase: ispE (JGUZn3_06190).
5) 2-Phospho-4-(cytidine 5'-diphospho)-2-C-methyl-D-erythritol => 2-C-Methyl-D-erythritol 2,4-cyclodiphosphate. 2-Phospho-4-(cytidine 5'-diphospho)-2-C-methyl-D-erythritol <=> 2-C-Methyl-D-erythritol 2,4-cyclodiphosphate + CMP (R05637, EC 4.6.1.12). Catalysed by 2-C-methyl-D-erythritol 4-phosphate cytidylyltransferase / 2-C-methyl-D-erythritol 2,4-cyclodiphosphate synthase: ispDF.
6) 2-C-Methyl-D-erythritol 2,4-cyclodiphosphate => 1-Hydroxy-2-methyl-2-butenyl 4-diphosphate. 2-C-Methyl-D-erythritol 2,4-cyclodiphosphate + 2 Reduced ferredoxin <=> 1-Hydroxy-2-methyl-2-butenyl 4-diphosphate + H2O + 2 Oxidized ferredoxin (R08689, EC 1.17.7.1). Catalysed by (E)-4-hydroxy-3-methylbut-2-enyl-diphosphate synthase: ispG (JGUZn3_19190). Alternatively: 1-Hydroxy-2-methyl-2-butenyl 4-diphosphate + H2O + Oxidized flavodoxin <=> 2-C-Methyl-D-erythritol 2,4-cyclodiphosphate + Reduced flavodoxin (R10859, EC 1.17.7.3). Catalysed by (E)-4-hydroxy-3-methylbut-2-enyl-diphosphate synthase: ispG.
7) 1-Hydroxy-2-methyl-2-butenyl 4-diphosphate => Isopentenyl diphosphate. 1-Hydroxy-2-methyl-2-butenyl 4-diphosphate + 2 Reduced ferredoxin + 2 H+ <=> Isopentenyl diphosphate + 2 Oxidized ferredoxin + H2O (R05884, EC 1.17.7.4). Catalysed by 4-hydroxy-3-methylbut-2-en-1-yl diphosphate reductase: ispH (JGUZn3_00820).
8) Isopentenyl diphosphate <=> Dimethylallyl diphosphate. Reaction R01123. No gene is listed for this step.

C10-C20 isoprenoid biosynthesis, bacteria (module M00364, partly present):
1) Dimethylallyl diphosphate + Isopentenyl diphosphate => Geranyl diphosphate. Dimethylallyl diphosphate + Isopentenyl diphosphate <=> Diphosphate + Geranyl diphosphate (R01658, EC 2.5.1.1). Catalysed by farnesyl diphosphate synthase: JGUZn3_23520.
2) Geranyl diphosphate + Isopentenyl diphosphate => trans,trans-Farnesyl diphosphate. Geranyl diphosphate + Isopentenyl diphosphate <=> Diphosphate + trans,trans-Farnesyl diphosphate (R02003, EC 2.5.1.10). Catalysed by farnesyl diphosphate synthase: JGUZn3_23520.
3) trans,trans-Farnesyl diphosphate + Isopentenyl diphosphate => Geranylgeranyl diphosphate. Reaction R02061. No gene is listed for this step.

Further reactions:
* 1-Hydroxy-2-methyl-2-butenyl 4-diphosphate => Dimethylallyl diphosphate. Dimethylallyl diphosphate + 2 Oxidized ferredoxin + H2O <=> 1-Hydroxy-2-methyl-2-butenyl 4-diphosphate + 2 Reduced ferredoxin + 2 H+ (R08210, EC 1.17.7.4). Catalysed by 4-hydroxy-3-methylbut-2-en-1-yl diphosphate reductase: ispH.
* trans,trans-Farnesyl diphosphate => di-trans,poly-cis-Undecaprenyl diphosphate. trans,trans-Farnesyl diphosphate + 8 Isopentenyl diphosphate <=> di-trans,poly-cis-Undecaprenyl diphosphate + 8 Diphosphate (R06447, EC 2.5.1.31). Catalysed by undecaprenyl diphosphate synthase: uppS (JGUZn3_15440).
* trans,trans-Farnesyl diphosphate => all-trans-Octaprenyl diphosphate. trans,trans-Farnesyl diphosphate + 5 Isopentenyl diphosphate <=> all-trans-Octaprenyl diphosphate + 5 Diphosphate (R09248, EC 2.5.1.90). Catalysed by octaprenyl-diphosphate synthase: ispB (JGUZn3_00930).
